A KEGG organism pathway
Organism: Methanochimaera problematica (Prokaryotes > Archaea > Methanobacteriota > Methanochimaera)
The steps and any description are KEGG's general ones. This genome's genes are matched to them by orthology.
Only part of this genome's gene assignments is listed here.

[Reactions]
- D-Glutamine => D-Glutamate. D-Glutamine + H2O <=> D-Glutamate + Ammonia (R01579, EC 3.5.1.2). Catalysed by phosphoribosylformylglycinamidine synthase subunit PurQ / glutaminase: purQ (F1737_07485).
- LL-2,6-Diaminoheptanedioate <=> meso-2,6-Diaminoheptanedioate (R02735, EC 5.1.1.7). Catalysed by diaminopimelate epimerase: F1737_02925.
- meso-2,6-Diaminoheptanedioate => L-Lysine. meso-2,6-Diaminoheptanedioate <=> L-Lysine + CO2 (R00451, EC 4.1.1.20). Catalysed by diaminopimelate decarboxylase: lysA (F1737_07550).

Name of this pathway: D-Amino acid metabolism - Methanochimaera problematica
KEGG pathway mefw00470
Class: Metabolism > Metabolism of other amino acids
